Organism: Setaria italica
Source: MapMan bin assignment (PLAZA 5.0)

Genes assigned to this bin (1):
- Seita.3G155300

MapMan bin: Protein modification > cysteine disulfide formation > apoplast > atypical quiescin sulfhydryl oxidase (QSOX)
Identifier: 18.12.4.1
Parent bin: Protein modification > cysteine disulfide formation > apoplast
